# Amino acid metabolism > biosynthesis > aspartate family > aspartate-derived amino acids > bifunctional homoserine dehydrogenase and aspartate kinase

Organism: Actinidia chinensis
Source: MapMan bin assignment (PLAZA 5.0)

Genes assigned to this bin (1):
- Actinidia17319

Identifier: 4.1.2.2.4
Parent bin: Amino acid metabolism > biosynthesis > aspartate family > aspartate-derived amino acids
